Lipoprotein biosynthesis (N-acyl transfer) in Acidomonas methanolica NBRC 104435

Class: Protein modification. Proteins placed by automatic annotation (unreviewed entries).

Member: apolipoprotein N-acyltransferase (EC 2.3.1.269). Genes: lnt (Amme_056_009, A0A023D510)
  N-terminal S-1,2-diacyl-sn-glyceryl-L-cysteinyl-[lipoprotein] + a glycerophospholipid = N-acyl-S-1,2-diacyl-sn-glyceryl-L-cysteinyl-[lipoprotein] + a 2-acyl-sn-glycero-3-phospholipid + H(+) [RHEA:48228]
